Cytoskeleton organisation > endoplasmic reticulum-cytoskeleton-plasma membrane interface > actin-binding protein (NET3)
Oryza alta, MapMan bin assignment (PLAZA 5.0)

Identifier: 20.7.2
Parent bin: Cytoskeleton organisation > endoplasmic reticulum-cytoskeleton-plasma membrane interface

Genes assigned to this bin (2):
- GWHGAZTO045479
- GWHGAZTO092956
